Abscisic acid biosynthesis

Organism: Brassica rapa
Source: Plant Reactome R-BRA-1119374; GO: abscisic acid biosynthetic process (GO:0009688)

Inferred computationally, by protein orthology, from the curated rice pathway; names of forms and residue numbers follow that pathway's proteins.

Part of: ABA biosynthesis and mediated signaling; Abscisic acid homeostasis

Steps in order:

Step 1. 9-cis-epoxycarotenoid dioxygenase
Equation: 9'-cis-neoxanthin [plastid] + O2 [plastid] => C25-allenic-apo-aldehyde [plastid] + xanthoxin [cytosol]
Catalysed by: Homologues of 9-cis-epoxycarotenoid dioxygenase (LOC_Os03g44380) [plastid], 9-cis-epoxycarotenoid dioxygenase activity (EC 1.13.11.51)
Where:
  C25-allenic-apo-aldehyde = (3S,5R,6R)-3,5-dihydroxy-6,7-didehydro-5,6-dihydro-12'-apo-beta-caroten-12'-al
  xanthoxin = 2-cis,4-trans-xanthoxin
  Homologues of 9-cis-epoxycarotenoid dioxygenase (LOC_Os03g44380) = any of A01p010860.1_BraROA, A02p030410.1_BraROA
Followed by: step 2

Step 2. Xanthoxin dehydrogenase
Equation: NAD+ + xanthoxin => H+ + NADH + abscisic aldehyde
Location: cytosol
Catalysed by: Homologues of xanthoxin dehydrogenase (LOC_Os03g59610), oxidoreductase activity (EC 1)
Where:
  Homologues of xanthoxin dehydrogenase (LOC_Os03g59610) = any of A08p002780.1_BraROA, A06p002390.1_BraROA
Followed by: step 3

Step 3. Abscisic-aldehyde oxidase
Equation: H2O + O2 + abscisic aldehyde => ABA + H2O2
Location: cytosol
Catalysed by: Homologues of abscisic aldehyde oxidase (LOC_Os03g57680), aldehyde oxidase activity (EC 1.2.3.1)
Where:
  ABA = (+)-abscisate
  Homologues of abscisic aldehyde oxidase (LOC_Os03g57680) = any of A02p010460.1_BraROA, A04p025980.1_BraROA, A10p025520.1_BraROA, A06p032050.1_BraROA, A10p003310.1_BraROA, A06p026190.1_BraROA

Participating genes (10): A01p010860.1_BraROA, A02p010460.1_BraROA, A02p030410.1_BraROA, A04p025980.1_BraROA, A06p002390.1_BraROA, A06p026190.1_BraROA, A06p032050.1_BraROA, A08p002780.1_BraROA, A10p003310.1_BraROA, A10p025520.1_BraROA